A KEGG organism pathway
Organism: Pseudomonas gorinensis (Prokaryotes > Bacteria > other Gammaproteobacteria > Pseudomonas)
Projected from a reference pathway through KEGG orthologs, so not all of it need apply to this organism.
Only part of this genome's gene assignments is listed here.

## Reactions
  Hydrogen selenide => Selenophosphoric acid. ATP + Hydrogen selenide + H2O <=> AMP + Selenophosphoric acid + Orthophosphate (R03595, EC 2.7.9.3). Catalysed by selenide, water dikinase: U771_11090.
  Selenate => Adenylyl selenate. ATP + Selenate <=> Diphosphate + Adenylyl selenate (R04929, EC 2.7.7.4). Catalysed by bifunctional enzyme CysN/CysC: U771_04345; sulfate adenylyltransferase subunit 2: U771_04340.
  Se-Methyl-L-selenocysteine => Methaneselenol. Se-Methyl-L-selenocysteine + H2O <=> Pyruvate + Ammonia + Methaneselenol (R09366, EC 4.4.1.1). Catalysed by cystathionine gamma-lyase: U771_18065.
  L-Selenocystathionine => Selenohomocysteine. L-Selenocystathionine + H2O <=> Selenohomocysteine + Ammonia + Pyruvate (R04941, EC 4.4.1.13). Catalysed by cysteine-S-conjugate beta-lyase: U771_14830.
  Selenohomocysteine => L-Selenomethionine. Selenohomocysteine + 5-Methyltetrahydropteroyltri-L-glutamate <=> L-Selenomethionine + Tetrahydropteroyltri-L-glutamate (R09365, EC 2.1.1.13, 2.1.1.14). Catalysed by 5-methyltetrahydrofolate--homocysteine methyltransferase: metH (U771_14405); 5-methyltetrahydropteroyltriglutamate--homocysteine methyltransferase: U771_19020.
  L-Selenomethionine => Methaneselenol. L-Selenomethionine + H2O <=> Methaneselenol + Ammonia + 2-Oxobutanoate (R04770, EC 4.4.1.1, 4.4.1.11). Catalysed by cystathionine gamma-lyase: U771_18065; methionine-gamma-lyase: U771_19400.
  L-Selenomethionine => Selenomethionyl-tRNA(Met). ATP + L-Selenomethionine + tRNA(Met) <=> AMP + Diphosphate + Selenomethionyl-tRNA(Met) (R04773, EC 6.1.1.10). Catalysed by methionyl-tRNA synthetase: metG (U771_06990), U771_15485.

Name of this pathway: Selenocompound metabolism - Pseudomonas gorinensis
KEGG pathway psk00450
Class: Metabolism > Metabolism of other amino acids
